A KEGG organism pathway
Organism: Larus michahellis (yellow-legged gull) (Eukaryotes > Animals > Birds > other Neoaves)
The steps and any description are KEGG's general ones. This genome's genes are matched to them by orthology.
Only part of this genome's gene assignments is listed here.

[Interactions and regulation (reference wiring, genes placed by orthology)]
  PABPC4/PABPC1/PABPC1L binds BTG4 group (BTG4, BTG2, BTG1, TOB2, TOB1, 141749579 [TOB]).
  PABPC4/PABPC1/PABPC1L activates CNOT7/CNOT8.

[Genes]
  PFKM (141733873): 6-phosphofructokinase 1 [K00850; EC 2.7.1.11]
  PFKP (141738643): 6-phosphofructokinase 1 [K00850; EC 2.7.1.11]
  PFKL (141744383): 6-phosphofructokinase 1 [K00850; EC 2.7.1.11]
  PNPT1 (141740244): polyribonucleotide nucleotidyltransferase [K00962; EC 2.7.7.8]
  PNLDC1 (141740876): poly(A)-specific ribonuclease [K01148; EC 3.1.13.4]
  PARN (141747625): poly(A)-specific ribonuclease [K01148; EC 3.1.13.4]
  ENO3 (141735417): enolase 1/2/3 [K01689; EC 4.2.1.11]
  ENO2 (141745088): enolase 1/2/3 [K01689; EC 4.2.1.11]
  ENO1 (141751902): enolase 1/2/3 [K01689; EC 4.2.1.11]
  EXOSC9 (141744002): exosome complex component RRP45 [K03678]
  EXOSC2 (141751663): exosome complex component RRP4 [K03679]
  HSPA9 (141749651): molecular chaperone DnaK [K04043]
  HSPD1 (141746018): chaperonin GroEL [K04077; EC 5.6.1.7]
  EXOSC1 (141745404): exosome complex component CSL4 [K07573]
  CNOT4 (141739208): CCR4-NOT transcription complex subunit 4 [K10643; EC 2.3.2.27]
  EXOSC4 (141739901): exosome complex component RRP41 [K11600]
  PAN2 (141734028): PAB-dependent poly(A)-specific ribonuclease subunit 2 [K12571; EC 3.1.13.4]
  CNOT7 (141743601): CCR4-NOT transcription complex subunit 7/8 [K12581]
  CNOT8 (141749981): CCR4-NOT transcription complex subunit 7/8 [K12581]
  DCPS (141732408): m7GpppX diphosphatase [K12584; EC 3.6.1.59]
  DIS3 (141733631): exosome complex exonuclease DIS3/RRP44 [K12585; EC 3.1.13.-]
  EXOSC8 (141734982): exosome complex component RRP43 [K12586]
  EXOSC6 (141742011): exosome complex component MTR3 [K12587]
  EXOSC7 (141738982): exosome complex component RRP42 [K12589]
  EXOSC5 (141734978): exosome complex component RRP46 [K12590]
  EXOSC10 (141751944): exosome complex exonuclease RRP6 [K12591; EC 3.1.13.-]
  C1D (141740481): exosome complex protein LRP1 [K12592]
  MPHOSPH6 (141741781): M-phase phosphoprotein 6, animal type [K12593]
  ZCCHC7 (141736434): protein AIR1/2 [K12597]
  MTREX (141735820): ATP-dependent RNA helicase DOB1 [K12598; EC 5.6.2.6]
  SKIC3 (141735857): superkiller protein 3 [K12600]
  SKIC8 (141748296): WD repeat-containing protein 61 [K12602]
  CNOT6L (141743757): CCR4-NOT transcription complex subunit 6 [K12603; EC 3.1.13.4]
  CNOT6 (141749824): CCR4-NOT transcription complex subunit 6 [K12603; EC 3.1.13.4]
  CNOT1 (141741997): CCR4-NOT transcription complex subunit 1 [K12604]
  CNOT2 (141738047): CCR4-NOT transcription complex subunit 2 [K12605]
  CNOT9 (141746105): CCR4-NOT transcription complex subunit 9 [K12606]
  CNOT10 (141738931): CCR4-NOT transcription complex subunit 10 [K12607]
  DCP1B (141742410): mRNA-decapping enzyme 1B [K12611; EC 3.-.-.-]
  DDX6 (141732318): ATP-dependent RNA helicase DDX6/DHH1 [K12614; EC 5.6.2.7]
  EDC4 (141742029): enhancer of mRNA-decapping protein 4 [K12616]
  PATL1 (141742917): DNA topoisomerase 2-associated protein PAT1 [K12617]
  XRN1 (141745279): 5'-3' exoribonuclease 1 [K12618; EC 3.1.13.-]
  XRN2 (141740280): 5'-3' exoribonuclease 2 [K12619; EC 3.1.13.-]
  LSM1 (141733408): U6 snRNA-associated Sm-like protein LSm1 [K12620]
  LSM2 (141737073): U6 snRNA-associated Sm-like protein LSm2 [K12621]
  LSM3 (141749436): U6 snRNA-associated Sm-like protein LSm3 [K12622]
  LSM4 (141734241): U6 snRNA-associated Sm-like protein LSm4 [K12623]
  LSM5 (141739040): U6 snRNA-associated Sm-like protein LSm5 [K12624]
  LSM6 (141743947): U6 snRNA-associated Sm-like protein LSm6 [K12625]
  LSM7 (141734406): U6 snRNA-associated Sm-like protein LSm7 [K12626]
  LSM8 (141748820): U6 snRNA-associated Sm-like protein LSm8 [K12627]
  PABPC4 (141733120): polyadenylate-binding protein [K13126]
  PABPC1 (141739732): polyadenylate-binding protein [K13126]
  PABPC1L (141750164): polyadenylate-binding protein [K13126]
  DHX36 (141744717): ATP-dependent RNA helicase DHX36 [K14442; EC 5.6.2.6]
  BTG4 (141732390): protein Tob/BTG [K14443]
  BTG2 (141733669): protein Tob/BTG [K14443]
  BTG1 (141738848): protein Tob/BTG [K14443]
  TOB2 (141739870): protein Tob/BTG [K14443]
  141749579: protein Tob/BTG [K14443]
  TOB1 (141751244): protein Tob/BTG [K14443]
  DIS3L (141748371): DIS3-like exonuclease 1 [K18681; EC 3.1.13.-]

This pathway is RNA degradation - Larus michahellis (yellow-legged gull).
KEGG pathway lmic03018
Class: Genetic Information Processing > Folding, sorting and degradation
